LOC107777142 targets (part 10 of 11)
Nicotiana tabacum, PlantRegMap

Genes with the motif in their promoter, continued:
LOC107820492, LOC107820497, LOC107820499, LOC107820500, LOC107820501, LOC107820504, LOC107820505, LOC107820513, LOC107820514, LOC107820518, LOC107820524, LOC107820529, LOC107820531, LOC107820534, LOC107820536, LOC107820543, LOC107820553, LOC107820554, LOC107820555, LOC107820556, LOC107820560, LOC107820566, LOC107820568, LOC107820569, LOC107820570,
LOC107820572, LOC107820575, LOC107820578, LOC107820582, LOC107820585, LOC107820588, LOC107820590, LOC107820595, LOC107820598, LOC107820604, LOC107820611, LOC107820621, LOC107820625, LOC107820626, LOC107820629, LOC107820635, LOC107820643, LOC107820648, LOC107820657, LOC107820663, LOC107820673, LOC107820674, LOC107820683, LOC107820689, LOC107820691,
LOC107820692, LOC107820696, LOC107820701, LOC107820703, LOC107820712, LOC107820717, LOC107820718, LOC107820731, LOC107820734, LOC107820735, LOC107820738, LOC107820739, LOC107820741, LOC107820742, LOC107820744, LOC107820745, LOC107820749, LOC107820750, LOC107820759, LOC107820762, LOC107820766, LOC107820769, LOC107820772, LOC107820773, LOC107820774,
LOC107820779, LOC107820784, LOC107820788, LOC107820789, LOC107820795, LOC107820796, LOC107820806, LOC107820813, LOC107820815, LOC107820817, LOC107820823, LOC107820824, LOC107820827, LOC107820829, LOC107820835, LOC107820836, LOC107820840, LOC107820841, LOC107820843, LOC107820844, LOC107820845, LOC107820847, LOC107820849, LOC107820852, LOC107820855,
LOC107820856, LOC107820859, LOC107820860, LOC107820861, LOC107820862, LOC107820868, LOC107820872, LOC107820874, LOC107820876, LOC107820877, LOC107820878, LOC107820880, LOC107820881, LOC107820883, LOC107820884, LOC107820886, LOC107820888, LOC107820892, LOC107820894, LOC107820901, LOC107820904, LOC107820914, LOC107820916, LOC107820917, LOC107820918,
LOC107820920, LOC107820921, LOC107820931, LOC107820933, LOC107820934, LOC107820938, LOC107820939, LOC107820940, LOC107820945, LOC107820948, LOC107820950, LOC107820956, LOC107820963, LOC107820967, LOC107820968, LOC107820970, LOC107820971, LOC107820973, LOC107820974, LOC107820975, LOC107820980, LOC107820988, LOC107820989, LOC107820991, LOC107820992,
LOC107820994, LOC107820996, LOC107821001, LOC107821004, LOC107821006, LOC107821008, LOC107821010, LOC107821011, LOC107821014, LOC107821017, LOC107821018, LOC107821021, LOC107821033, LOC107821035, LOC107821037, LOC107821041, LOC107821044, LOC107821046, LOC107821047, LOC107821049, LOC107821050, LOC107821051, LOC107821054, LOC107821063, LOC107821064,
LOC107821068, LOC107821077, LOC107821079, LOC107821082, LOC107821089, LOC107821098, LOC107821104, LOC107821106, LOC107821110, LOC107821113, LOC107821116, LOC107821117, LOC107821118, LOC107821126, LOC107821132, LOC107821133, LOC107821135, LOC107821137, LOC107821140, LOC107821143, LOC107821157, LOC107821158, LOC107821159, LOC107821166, LOC107821170,
LOC107821173, LOC107821174, LOC107821178, LOC107821180, LOC107821181, LOC107821182, LOC107821187, LOC107821190, LOC107821193, LOC107821199, LOC107821201, LOC107821203, LOC107821206, LOC107821210, LOC107821212, LOC107821215, LOC107821216, LOC107821217, LOC107821220, LOC107821223, LOC107821231, LOC107821235, LOC107821237, LOC107821238, LOC107821245,
LOC107821246, LOC107821249, LOC107821251, LOC107821252, LOC107821255, LOC107821256, LOC107821260, LOC107821261, LOC107821262, LOC107821264, LOC107821268, LOC107821269, LOC107821276, LOC107821279, LOC107821282, LOC107821287, LOC107821297, LOC107821303, LOC107821306, LOC107821309, LOC107821310, LOC107821314, LOC107821315, LOC107821316, LOC107821320,
LOC107821321, LOC107821322, LOC107821325, LOC107821329, LOC107821336, LOC107821337, LOC107821340, LOC107821342, LOC107821346, LOC107821348, LOC107821352, LOC107821354, LOC107821358, LOC107821369, LOC107821370, LOC107821376, LOC107821377, LOC107821380, LOC107821381, LOC107821383, LOC107821394, LOC107821395, LOC107821398, LOC107821401, LOC107821404,
LOC107821405, LOC107821407, LOC107821408, LOC107821409, LOC107821412, LOC107821419, LOC107821420, LOC107821421, LOC107821430, LOC107821432, LOC107821433, LOC107821436, LOC107821438, LOC107821445, LOC107821449, LOC107821450, LOC107821453, LOC107821455, LOC107821458, LOC107821462, LOC107821463, LOC107821465, LOC107821472, LOC107821473, LOC107821474,
LOC107821478, LOC107821481, LOC107821482, LOC107821486, LOC107821487, LOC107821488, LOC107821491, LOC107821502, LOC107821503, LOC107821504, LOC107821515, LOC107821516, LOC107821517, LOC107821518, LOC107821520, LOC107821523, LOC107821524, LOC107821525, LOC107821526, LOC107821537, LOC107821550, LOC107821551, LOC107821552, LOC107821554, LOC107821556,
LOC107821566, LOC107821582, LOC107821585, LOC107821590, LOC107821596, LOC107821601, LOC107821603, LOC107821607, LOC107821617, LOC107821620, LOC107821621, LOC107821623, LOC107821629, LOC107821644, LOC107821660, LOC107821661, LOC107821665, LOC107821669, LOC107821671, LOC107821673, LOC107821674, LOC107821687, LOC107821691, LOC107821692, LOC107821698,
LOC107821700, LOC107821710, LOC107821722, LOC107821724, LOC107821727, LOC107821728, LOC107821729, LOC107821734, LOC107821736, LOC107821738, LOC107821746, LOC107821748, LOC107821751, LOC107821753, LOC107821755, LOC107821759, LOC107821765, LOC107821767, LOC107821771, LOC107821774, LOC107821778, LOC107821780, LOC107821785, LOC107821788, LOC107821799,
LOC107821803, LOC107821809, LOC107821810, LOC107821811, LOC107821814, LOC107821817, LOC107821818, LOC107821819, LOC107821836, LOC107821838, LOC107821839, LOC107821844, LOC107821851, LOC107821853, LOC107821854, LOC107821860, LOC107821861, LOC107821864, LOC107821865, LOC107821866, LOC107821882, LOC107821883, LOC107821884, LOC107821888, LOC107821893,
LOC107821894, LOC107821898, LOC107821903, LOC107821907, LOC107821908, LOC107821912, LOC107821914, LOC107821920, LOC107821924, LOC107821927, LOC107821928, LOC107821937, LOC107821938, LOC107821939, LOC107821951, LOC107821954, LOC107821958, LOC107821961, LOC107821974, LOC107821979, LOC107821984, LOC107821988, LOC107822004, LOC107822009, LOC107822010,
LOC107822012, LOC107822013, LOC107822016, LOC107822021, LOC107822030, LOC107822037, LOC107822041, LOC107822047, LOC107822051, LOC107822055, LOC107822058, LOC107822059, LOC107822075, LOC107822076, LOC107822079, LOC107822081, LOC107822088, LOC107822090, LOC107822091, LOC107822093, LOC107822099, LOC107822104, LOC107822105, LOC107822107, LOC107822109,
LOC107822110, LOC107822111, LOC107822115, LOC107822116, LOC107822127, LOC107822133, LOC107822137, LOC107822138, LOC107822140, LOC107822145, LOC107822150, LOC107822151, LOC107822164, LOC107822166, LOC107822172, LOC107822174, LOC107822178, LOC107822185, LOC107822188, LOC107822189, LOC107822190, LOC107822191, LOC107822195, LOC107822206, LOC107822208,
LOC107822212, LOC107822215, LOC107822217, LOC107822227, LOC107822229, LOC107822240, LOC107822242, LOC107822246, LOC107822249, LOC107822250, LOC107822252, LOC107822253, LOC107822255, LOC107822259, LOC107822264, LOC107822278, LOC107822282, LOC107822285, LOC107822292, LOC107822297, LOC107822302, LOC107822307, LOC107822310, LOC107822311, LOC107822314,
LOC107822318, LOC107822330, LOC107822331, LOC107822332, LOC107822335, LOC107822339, LOC107822342, LOC107822344, LOC107822345, LOC107822349, LOC107822350, LOC107822354, LOC107822355, LOC107822359, LOC107822360, LOC107822367, LOC107822369, LOC107822371, LOC107822374, LOC107822377, LOC107822379, LOC107822381, LOC107822384, LOC107822389, LOC107822392,
LOC107822395, LOC107822398, LOC107822403, LOC107822404, LOC107822407, LOC107822421, LOC107822426, LOC107822428, LOC107822431, LOC107822432, LOC107822435, LOC107822438, LOC107822439, LOC107822444, LOC107822452, LOC107822456, LOC107822459, LOC107822463, LOC107822470, LOC107822481, LOC107822482, LOC107822485, LOC107822488, LOC107822489, LOC107822492,
LOC107822499, LOC107822500, LOC107822511, LOC107822518, LOC107822519, LOC107822521, LOC107822524, LOC107822525, LOC107822526, LOC107822529, LOC107822530, LOC107822535, LOC107822544, LOC107822546, LOC107822553, LOC107822558, LOC107822559, LOC107822562, LOC107822563, LOC107822571, LOC107822573, LOC107822580, LOC107822581, LOC107822582, LOC107822584,
LOC107822592, LOC107822594, LOC107822596, LOC107822598, LOC107822601, LOC107822608, LOC107822612, LOC107822613, LOC107822614, LOC107822616, LOC107822617, LOC107822619, LOC107822620, LOC107822625, LOC107822633, LOC107822635, LOC107822643, LOC107822644, LOC107822646, LOC107822647, LOC107822650, LOC107822652, LOC107822660, LOC107822662, LOC107822671,
LOC107822675, LOC107822679, LOC107822689, LOC107822690, LOC107822703, LOC107822714, LOC107822715, LOC107822716, LOC107822724, LOC107822726, LOC107822731, LOC107822737, LOC107822740, LOC107822742, LOC107822746, LOC107822749, LOC107822754, LOC107822757, LOC107822760, LOC107822766, LOC107822772, LOC107822773, LOC107822774, LOC107822777, LOC107822778,
LOC107822779, LOC107822785, LOC107822795, LOC107822798, LOC107822804, LOC107822806, LOC107822807, LOC107822811, LOC107822812, LOC107822819, LOC107822820, LOC107822823, LOC107822824, LOC107822826, LOC107822827, LOC107822828, LOC107822830, LOC107822837, LOC107822844, LOC107822848, LOC107822852, LOC107822857, LOC107822863, LOC107822864, LOC107822865,
LOC107822867, LOC107822874, LOC107822879, LOC107822880, LOC107822884, LOC107822887, LOC107822890, LOC107822893, LOC107822894, LOC107822898, LOC107822901, LOC107822907, LOC107822910, LOC107822911, LOC107822917, LOC107822918, LOC107822920, LOC107822925, LOC107822927, LOC107822934, LOC107822942, LOC107822948, LOC107822949, LOC107822968, LOC107822972,
LOC107822979, LOC107822981, LOC107822983, LOC107822984, LOC107822988, LOC107822995, LOC107822996, LOC107822998, LOC107823000, LOC107823007, LOC107823012, LOC107823013, LOC107823019, LOC107823022, LOC107823023, LOC107823027, LOC107823031, LOC107823033, LOC107823038, LOC107823042, LOC107823043, LOC107823049, LOC107823053, LOC107823059, LOC107823061,
LOC107823063, LOC107823067, LOC107823074, LOC107823075, LOC107823079, LOC107823084, LOC107823085, LOC107823088, LOC107823090, LOC107823092, LOC107823109, LOC107823111, LOC107823114, LOC107823115, LOC107823121, LOC107823127, LOC107823128, LOC107823132, LOC107823134, LOC107823138, LOC107823140, LOC107823142, LOC107823144, LOC107823146, LOC107823151,
LOC107823152, LOC107823155, LOC107823156, LOC107823166, LOC107823171, LOC107823172, LOC107823173, LOC107823174, LOC107823177, LOC107823181, LOC107823185, LOC107823190, LOC107823193, LOC107823197, LOC107823199, LOC107823200, LOC107823202, LOC107823204, LOC107823205, LOC107823209, LOC107823213, LOC107823214, LOC107823217, LOC107823219, LOC107823220,
LOC107823225, LOC107823227, LOC107823228, LOC107823230, LOC107823231, LOC107823232, LOC107823236, LOC107823238, LOC107823244, LOC107823247, LOC107823255, LOC107823258, LOC107823268, LOC107823273, LOC107823274, LOC107823280, LOC107823284, LOC107823287, LOC107823296, LOC107823299, LOC107823302, LOC107823316, LOC107823324, LOC107823330, LOC107823335,
LOC107823337, LOC107823345, LOC107823346, LOC107823347, LOC107823349, LOC107823351, LOC107823354, LOC107823358, LOC107823359, LOC107823360, LOC107823366, LOC107823368, LOC107823369, LOC107823377, LOC107823382, LOC107823385, LOC107823389, LOC107823394, LOC107823396, LOC107823397, LOC107823402, LOC107823405, LOC107823407, LOC107823409, LOC107823413,
LOC107823417, LOC107823418, LOC107823434, LOC107823440, LOC107823443, LOC107823444, LOC107823445, LOC107823456, LOC107823459, LOC107823460, LOC107823477, LOC107823478, LOC107823479, LOC107823485, LOC107823486, LOC107823487, LOC107823492, LOC107823493, LOC107823497, LOC107823507, LOC107823514, LOC107823519, LOC107823520, LOC107823521, LOC107823522,
LOC107823527, LOC107823536, LOC107823540, LOC107823541, LOC107823542, LOC107823548, LOC107823550, LOC107823551, LOC107823555, LOC107823556, LOC107823564, LOC107823569, LOC107823571, LOC107823573, LOC107823581, LOC107823584, LOC107823587, LOC107823590, LOC107823591, LOC107823593, LOC107823600, LOC107823604, LOC107823619, LOC107823625, LOC107823627,
LOC107823629, LOC107823631, LOC107823634, LOC107823641, LOC107823642, LOC107823648, LOC107823650, LOC107823651, LOC107823652, LOC107823654, LOC107823657, LOC107823659, LOC107823661, LOC107823662, LOC107823663, LOC107823670, LOC107823675, LOC107823679, LOC107823681, LOC107823682, LOC107823691, LOC107823696, LOC107823700, LOC107823704, LOC107823709,
LOC107823713, LOC107823714, LOC107823718, LOC107823721, LOC107823724, LOC107823725, LOC107823729, LOC107823732, LOC107823737, LOC107823739, LOC107823741, LOC107823744, LOC107823749, LOC107823751, LOC107823752, LOC107823763, LOC107823767, LOC107823776, LOC107823780, LOC107823787, LOC107823789, LOC107823790, LOC107823791, LOC107823792, LOC107823794,
LOC107823795, LOC107823803, LOC107823804, LOC107823808, LOC107823809, LOC107823813, LOC107823815, LOC107823816, LOC107823819, LOC107823822, LOC107823828, LOC107823842, LOC107823846, LOC107823850, LOC107823853, LOC107823854, LOC107823855, LOC107823869, LOC107823872, LOC107823875, LOC107823877, LOC107823879, LOC107823889, LOC107823890, LOC107823893,
LOC107823897, LOC107823900, LOC107823902, LOC107823904, LOC107823905, LOC107823913, LOC107823915, LOC107823917, LOC107823918, LOC107823919, LOC107823920, LOC107823927, LOC107823931, LOC107823933, LOC107823934, LOC107823936, LOC107823941, LOC107823943, LOC107823950, LOC107823964, LOC107823970, LOC107823973, LOC107823975, LOC107823977, LOC107823982,
LOC107823986, LOC107823988, LOC107823995, LOC107823996, LOC107823997, LOC107824003, LOC107824006, LOC107824010, LOC107824011, LOC107824016, LOC107824020, LOC107824022, LOC107824023, LOC107824024, LOC107824031, LOC107824032, LOC107824033, LOC107824036, LOC107824037, LOC107824041, LOC107824048, LOC107824051, LOC107824059, LOC107824061, LOC107824067,
LOC107824069, LOC107824070, LOC107824071, LOC107824073, LOC107824075, LOC107824079, LOC107824081, LOC107824085, LOC107824086, LOC107824089, LOC107824090, LOC107824092, LOC107824093, LOC107824094, LOC107824098, LOC107824108, LOC107824111, LOC107824114, LOC107824115, LOC107824117, LOC107824122, LOC107824123, LOC107824124, LOC107824129, LOC107824133,
LOC107824134, LOC107824139, LOC107824142, LOC107824143, LOC107824144, LOC107824148, LOC107824151, LOC107824158, LOC107824161, LOC107824164, LOC107824166, LOC107824169, LOC107824175, LOC107824182, LOC107824190, LOC107824192, LOC107824195, LOC107824197, LOC107824198, LOC107824200, LOC107824201, LOC107824202, LOC107824203, LOC107824206, LOC107824207,
LOC107824211, LOC107824213, LOC107824214, LOC107824216, LOC107824219, LOC107824221, LOC107824223, LOC107824225, LOC107824236, LOC107824238, LOC107824240, LOC107824251, LOC107824253, LOC107824259, LOC107824260, LOC107824266, LOC107824272, LOC107824273, LOC107824279, LOC107824281, LOC107824282, LOC107824286, LOC107824291, LOC107824293, LOC107824294,
LOC107824302, LOC107824304, LOC107824312, LOC107824318, LOC107824319, LOC107824321, LOC107824322, LOC107824323, LOC107824331, LOC107824333, LOC107824339, LOC107824346, LOC107824347, LOC107824356, LOC107824359, LOC107824360, LOC107824363, LOC107824367, LOC107824369, LOC107824374, LOC107824377, LOC107824380, LOC107824381, LOC107824384, LOC107824389,
LOC107824397, LOC107824400, LOC107824403, LOC107824414, LOC107824415, LOC107824418, LOC107824421, LOC107824427, LOC107824432, LOC107824437, LOC107824438, LOC107824440, LOC107824441, LOC107824443, LOC107824451, LOC107824454, LOC107824458, LOC107824465, LOC107824466, LOC107824468, LOC107824470, LOC107824474, LOC107824477, LOC107824484, LOC107824486,
LOC107824490, LOC107824500, LOC107824503, LOC107824504, LOC107824507, LOC107824509, LOC107824514, LOC107824523, LOC107824524, LOC107824530, LOC107824532, LOC107824535, LOC107824539, LOC107824541, LOC107824542, LOC107824544, LOC107824546, LOC107824547, LOC107824553, LOC107824560, LOC107824566, LOC107824570, LOC107824572, LOC107824574, LOC107824584,
LOC107824585, LOC107824586, LOC107824587, LOC107824589, LOC107824590, LOC107824592, LOC107824596, LOC107824597, LOC107824598, LOC107824605, LOC107824608, LOC107824610, LOC107824611, LOC107824623, LOC107824624, LOC107824626, LOC107824633, LOC107824637, LOC107824639, LOC107824643, LOC107824645, LOC107824648, LOC107824652, LOC107824654, LOC107824659,
LOC107824662, LOC107824663, LOC107824665, LOC107824666, LOC107824677, LOC107824679, LOC107824680, LOC107824682, LOC107824685, LOC107824688, LOC107824690, LOC107824691, LOC107824695, LOC107824696, LOC107824699, LOC107824706, LOC107824710, LOC107824712, LOC107824715, LOC107824718, LOC107824721, LOC107824729, LOC107824742, LOC107824746, LOC107824749,
LOC107824751, LOC107824755, LOC107824756, LOC107824757, LOC107824759, LOC107824772, LOC107824774, LOC107824777, LOC107824778, LOC107824779, LOC107824782, LOC107824796, LOC107824800, LOC107824802, LOC107824803, LOC107824804, LOC107824805, LOC107824807, LOC107824808, LOC107824813, LOC107824814, LOC107824816, LOC107824820, LOC107824825, LOC107824831,
LOC107824835, LOC107824837, LOC107824839, LOC107824840, LOC107824843, LOC107824845, LOC107824847, LOC107824860, LOC107824862, LOC107824864, LOC107824865, LOC107824867, LOC107824869, LOC107824873, LOC107824874, LOC107824883, LOC107824884, LOC107824886, LOC107824891, LOC107824892, LOC107824894, LOC107824899, LOC107824905, LOC107824923, LOC107824927,
LOC107824928, LOC107824929, LOC107824932, LOC107824933, LOC107824935, LOC107824954, LOC107824958, LOC107824960, LOC107824961, LOC107824966, LOC107824971, LOC107824973, LOC107824974, LOC107824975, LOC107824976, LOC107824984, LOC107824986, LOC107824992, LOC107824993, LOC107824996, LOC107825001, LOC107825010, LOC107825013, LOC107825021, LOC107825024,
LOC107825029, LOC107825032, LOC107825034, LOC107825035, LOC107825038, LOC107825045, LOC107825047, LOC107825049, LOC107825050, LOC107825052, LOC107825068, LOC107825075, LOC107825084, LOC107825086, LOC107825089, LOC107825090, LOC107825092, LOC107825096, LOC107825102, LOC107825105, LOC107825110, LOC107825115, LOC107825126, LOC107825132, LOC107825140,
LOC107825144, LOC107825145, LOC107825147, LOC107825151, LOC107825153, LOC107825154, LOC107825155, LOC107825158, LOC107825164, LOC107825166, LOC107825168, LOC107825170, LOC107825171, LOC107825176, LOC107825178, LOC107825181, LOC107825183, LOC107825200, LOC107825202, LOC107825205, LOC107825209, LOC107825210, LOC107825215, LOC107825222, LOC107825224,
LOC107825229, LOC107825235, LOC107825236, LOC107825239, LOC107825247, LOC107825252, LOC107825253, LOC107825257, LOC107825263, LOC107825267, LOC107825275, LOC107825276, LOC107825278, LOC107825282, LOC107825283, LOC107825290, LOC107825298, LOC107825299, LOC107825301, LOC107825302, LOC107825304, LOC107825319, LOC107825322, LOC107825329, LOC107825336,
LOC107825337, LOC107825339, LOC107825341, LOC107825343, LOC107825345, LOC107825349, LOC107825350, LOC107825351, LOC107825360, LOC107825366, LOC107825374, LOC107825385, LOC107825389, LOC107825397, LOC107825403, LOC107825404, LOC107825410, LOC107825416, LOC107825418, LOC107825425, LOC107825431, LOC107825434, LOC107825446, LOC107825447, LOC107825450,
LOC107825454, LOC107825457, LOC107825460, LOC107825461, LOC107825466, LOC107825474, LOC107825475, LOC107825479, LOC107825487, LOC107825491, LOC107825501, LOC107825504, LOC107825507, LOC107825512, LOC107825514, LOC107825517, LOC107825521, LOC107825523, LOC107825526, LOC107825541, LOC107825545, LOC107825547, LOC107825550, LOC107825553, LOC107825560,
LOC107825562, LOC107825563, LOC107825567, LOC107825569, LOC107825575, LOC107825577, LOC107825584, LOC107825586, LOC107825587, LOC107825588, LOC107825593, LOC107825600, LOC107825604, LOC107825608, LOC107825610, LOC107825611, LOC107825618, LOC107825621, LOC107825625, LOC107825626, LOC107825638, LOC107825641, LOC107825649, LOC107825657, LOC107825661,
LOC107825664, LOC107825666, LOC107825675, LOC107825676, LOC107825677, LOC107825680, LOC107825683, LOC107825688, LOC107825690, LOC107825691, LOC107825695, LOC107825701, LOC107825702, LOC107825706, LOC107825709, LOC107825714, LOC107825724, LOC107825725, LOC107825731, LOC107825733, LOC107825736, LOC107825739, LOC107825742, LOC107825743, LOC107825744,
LOC107825745, LOC107825753, LOC107825756, LOC107825757, LOC107825762, LOC107825766, LOC107825772, LOC107825774, LOC107825776, LOC107825788, LOC107825789, LOC107825792, LOC107825796, LOC107825797, LOC107825799, LOC107825800, LOC107825802, LOC107825805, LOC107825809, LOC107825810, LOC107825813, LOC107825814, LOC107825816, LOC107825819, LOC107825822,
LOC107825825, LOC107825830, LOC107825831, LOC107825844, LOC107825848, LOC107825850, LOC107825853, LOC107825856, LOC107825858, LOC107825859, LOC107825862, LOC107825866, LOC107825868, LOC107825870, LOC107825872, LOC107825878, LOC107825883, LOC107825884, LOC107825888, LOC107825890, LOC107825894, LOC107825896, LOC107825902, LOC107825904, LOC107825906,
LOC107825911, LOC107825917, LOC107825919, LOC107825922, LOC107825923, LOC107825924, LOC107825929, LOC107825933, LOC107825936, LOC107825938, LOC107825946, LOC107825950, LOC107825952, LOC107825953, LOC107825955, LOC107825957, LOC107825959, LOC107825960, LOC107825961, LOC107825964, LOC107825969, LOC107825976, LOC107825977, LOC107825981, LOC107825982,
LOC107825986, LOC107825987, LOC107825994, LOC107826001, LOC107826002, LOC107826004, LOC107826007, LOC107826008, LOC107826009, LOC107826010, LOC107826013, LOC107826014, LOC107826017, LOC107826019, LOC107826024, LOC107826027, LOC107826030, LOC107826035, LOC107826043, LOC107826044, LOC107826045, LOC107826047, LOC107826060, LOC107826065, LOC107826074,
LOC107826075, LOC107826076, LOC107826084, LOC107826086, LOC107826088, LOC107826089, LOC107826094, LOC107826095, LOC107826098, LOC107826101, LOC107826109, LOC107826112, LOC107826119, LOC107826121, LOC107826127, LOC107826134, LOC107826135, LOC107826138, LOC107826142, LOC107826147, LOC107826150, LOC107826158, LOC107826164, LOC107826165, LOC107826167,
LOC107826174, LOC107826183, LOC107826184, LOC107826189, LOC107826190, LOC107826193, LOC107826198, LOC107826202, LOC107826203, LOC107826209, LOC107826210, LOC107826215, LOC107826218, LOC107826220, LOC107826227, LOC107826228, LOC107826231, LOC107826232, LOC107826235, LOC107826242, LOC107826248, LOC107826257, LOC107826260, LOC107826262, LOC107826263,
LOC107826264, LOC107826270, LOC107826271, LOC107826272, LOC107826277, LOC107826278, LOC107826285, LOC107826289, LOC107826301, LOC107826305, LOC107826306, LOC107826309, LOC107826312, LOC107826318, LOC107826326, LOC107826329, LOC107826331, LOC107826333, LOC107826337, LOC107826338, LOC107826340, LOC107826343, LOC107826345, LOC107826351, LOC107826356,
LOC107826359, LOC107826360, LOC107826361, LOC107826362, LOC107826371, LOC107826379, LOC107826383, LOC107826385, LOC107826389, LOC107826398, LOC107826404, LOC107826411, LOC107826412, LOC107826419, LOC107826422, LOC107826424, LOC107826428, LOC107826429, LOC107826430, LOC107826436, LOC107826440, LOC107826442, LOC107826443, LOC107826444, LOC107826445,
LOC107826446, LOC107826451, LOC107826452, LOC107826455, LOC107826459, LOC107826461, LOC107826462, LOC107826466, LOC107826467, LOC107826468, LOC107826474, LOC107826475, LOC107826477, LOC107826484, LOC107826485, LOC107826489, LOC107826502, LOC107826504, LOC107826508, LOC107826509, LOC107826511, LOC107826517, LOC107826519, LOC107826520, LOC107826521,
LOC107826522, LOC107826529, LOC107826532, LOC107826536, LOC107826544, LOC107826547, LOC107826549, LOC107826550, LOC107826555, LOC107826559, LOC107826561, LOC107826562, LOC107826566, LOC107826567, LOC107826573, LOC107826591, LOC107826592, LOC107826593, LOC107826596, LOC107826598, LOC107826599, LOC107826605, LOC107826606, LOC107826609, LOC107826611,
LOC107826615, LOC107826616, LOC107826617, LOC107826618, LOC107826619, LOC107826621, LOC107826624, LOC107826626, LOC107826627, LOC107826639, LOC107826640, LOC107826642, LOC107826647, LOC107826650, LOC107826651, LOC107826654, LOC107826656, LOC107826657, LOC107826658, LOC107826659, LOC107826660, LOC107826661, LOC107826662, LOC107826672, LOC107826676,
LOC107826681, LOC107826685, LOC107826686, LOC107826695, LOC107826698, LOC107826699, LOC107826701, LOC107826702, LOC107826703, LOC107826707, LOC107826708, LOC107826712, LOC107826718, LOC107826723, LOC107826725, LOC107826729, LOC107826735, LOC107826737, LOC107826738, LOC107826741, LOC107826742, LOC107826743, LOC107826749, LOC107826753, LOC107826761,
LOC107826762, LOC107826768, LOC107826770, LOC107826772, LOC107826773, LOC107826781, LOC107826782, LOC107826784, LOC107826788, LOC107826794, LOC107826795, LOC107826799, LOC107826803, LOC107826814, LOC107826816, LOC107826831, LOC107826833, LOC107826839, LOC107826841, LOC107826845, LOC107826851, LOC107826854, LOC107826860, LOC107826862, LOC107826864,
LOC107826866, LOC107826869, LOC107826873, LOC107826874, LOC107826879, LOC107826882, LOC107826884, LOC107826888, LOC107826890, LOC107826894, LOC107826896, LOC107826899, LOC107826900, LOC107826902, LOC107826904, LOC107826905, LOC107826914, LOC107826915, LOC107826916, LOC107826918, LOC107826921, LOC107826926, LOC107826930, LOC107826933, LOC107826934,
LOC107826935, LOC107826956, LOC107826957, LOC107826958, LOC107826960, LOC107826961, LOC107826966, LOC107826971, LOC107826973, LOC107826976, LOC107826981, LOC107826983, LOC107826984, LOC107826996, LOC107827001, LOC107827005, LOC107827016, LOC107827020, LOC107827035, LOC107827045, LOC107827046, LOC107827049, LOC107827050, LOC107827056, LOC107827060,
LOC107827064, LOC107827068, LOC107827071, LOC107827073, LOC107827076, LOC107827079, LOC107827080, LOC107827081, LOC107827088, LOC107827090, LOC107827097, LOC107827099, LOC107827107, LOC107827108, LOC107827110, LOC107827114, LOC107827115, LOC107827126, LOC107827129, LOC107827130, LOC107827131, LOC107827132, LOC107827137, LOC107827140, LOC107827145
